L-histidine degradation into L-glutamate in Candidatus Tokpelaia hoelldobleri

Class: Amino-acid degradation. Proteins placed by automatic annotation (unreviewed entries).

Sub-pathway: N-formimidoyl-L-glutamate from L-histidine
Step 1 of 3: histidine ammonia-lyase (EC 4.3.1.3). Genes: hutH (BHV28_12930, A0A1U9JVS2)
  L-histidine = trans-urocanate + NH4(+) [RHEA:21232]
Step 2 of 3: urocanate hydratase (EC 4.2.1.49). Genes: hutU (BHV28_12910, A0A1U9JVR6)
  4-imidazolone-5-propanoate = trans-urocanate + H2O [RHEA:13101]
Step 3 of 3: imidazolonepropionase (EC 3.5.2.7). Genes: hutI (BHV28_12940, A0A1U9JVV2)
  4-imidazolone-5-propanoate + H2O = N-formimidoyl-L-glutamate [RHEA:23660]
